Haecon_GEMv04 (haecon-GEM): Valine, leucine, and isoleucine metabolism
Organism: Haemonchus contortus
47 reactions and 44 genes.

1. L-Valine:2-oxoglutarate aminotransferase, EC 2.6.1.42
   AKG + valine → 3-methyl-2-oxobutyrate + glutamate  (cytosol)
   Genes: V3C99_017359

2. Formation of 2-Hydroxy-Isovalerate, EC 1.1.1.27
   3-methyl-2-oxobutyrate + H+ + NADH ⇌ NAD+ + 2-Hydroxy-Isovalerate  (cytosol)
   Genes: V3C99_013569 or V3C99_013570 or V3C99_014480
   Evidence: PMID 1429566
   Note: https://www.springer.com/gp/book/9789400957800

3. L-Leucine:2-oxoglutarate aminotransferase, EC 2.6.1.42
   AKG + isoleucine → 2-oxo-3-methylvalerate + glutamate  (cytosol)
   Genes: V3C99_017359

4. Formation of 2-Hydroxy-3-Methyl-Valerate, EC 1.1.1.27
   2-oxo-3-methylvalerate + H+ + NADH ⇌ NAD+ + 2-Hydroxy-3-Methyl-Valerate  (cytosol)
   Genes: V3C99_013569 or V3C99_013570 or V3C99_014480
   Evidence: PMID 1429566
   Note: https://www.springer.com/gp/book/9789400957800

5. (S)-Methylmalonate semialdehyde:NAD+ oxidoreductase, EC 1.2.1.3
   2-methyl-3-oxopropanoate + H2O + NAD+ → 2 H+ + methylmalonate + NADH  (cytosol)
   Genes: V3C99_001141 or V3C99_001712 or V3C99_013685 or V3C99_013686
   Evidence: PMID 10947204, 10989432, 1527093, 16683190, 8120000, 8155713, 8634152, 9787093

6. L-Leucine:2-oxoglutarate aminotransferase, EC 2.6.1.42, 2.6.1.6
   AKG + leucine → 4-methyl-2-oxopentanoate + glutamate  (cytosol)
   Genes: V3C99_017359

7. MAR06925, EC 1.1.1.-
   4-methyl-2-oxopentanoate + H+ + NADH ⇌ alpha-hydroxyisocaproic acid + NAD+  (cytosol)
   Genes: V3C99_000626 or V3C99_003719 or V3C99_003720 or V3C99_006736 or V3C99_007365 or V3C99_007366 or V3C99_007367 or V3C99_007720 or V3C99_007878 or V3C99_010602 or V3C99_013074 or V3C99_015227 or V3C99_015458 or V3C99_015840 or V3C99_019223
   Evidence: PMID 6434570, 6688766

8. MAR06927, EC 6.4.1.4
   2-methylglutaconic acid + CoA + H+ ⇌ 2-methylglutaconyl-CoA + H2O  (mitochondria)
   Genes: V3C99_009686
   Evidence: PMID 7059658

9. MAR06926, EC 6.4.1.4
   2-methylglutaconyl-CoA + ADP + H+ + Pi ⇌ ATP + HCO3- + tiglyl-CoA  (mitochondria)
   Genes: V3C99_009686
   Evidence: PMID 7059658

10. propanoyl-CoA:carbon-dioxide ligase (ADP-forming), EC 6.4.1.3
   ATP + HCO3- + propanoyl-CoA → ADP + H+ + methylmalonyl-CoA + Pi  (mitochondria)
   Genes: V3C99_012882 and V3C99_018898
   Evidence: PMID 2740237, 6765947

11. (S)-methylmalonyl-CoA carboxy-lyase (propanoyl-CoA-forming), EC 4.1.1.9
   H+ + methylmalonyl-CoA → CO2 + propanoyl-CoA  (mitochondria)
   Genes: V3C99_005741

12. Propionyladenylate:CoA propionyltransferase, EC 6.2.1.1, 6.2.1.17
   AMP + H+ + propanoyl-CoA ⇌ CoA + propinol adenylate  (mitochondria)
   Genes: V3C99_001327
   Evidence: PMID 10843999, 1924964, 2009071, 2884217, 7341659

13. (S)-Methylmalonyl Coenzyme A Hydrolase, EC 3.1.2.17
   H2O + methylmalonyl-CoA ⇌ CoA + H+ + methylmalonate  (mitochondria)
   Evidence: PMID 3071714, 6885824

14. (S)-Methylmalonyl-CoA hydrolase, EC 3.1.2.17, 1.2.1.18
   CoA + H+ + methylmalonate → (R)-methylmalonyl-CoA + H2O  (mitochondria)
   Genes: V3C99_011242
   Evidence: PMID 3071714, 6885824

15. (R)-Methylmalonyl-CoA CoA-carbonylmutase, EC 5.4.99.2
   (R)-methylmalonyl-CoA → succinyl-CoA  (mitochondria)
   Genes: V3C99_002457
   Evidence: PMID 2453061, 6124211, 9285782

16. 3-Methylcrotonoyl-CoA:carbon-dioxide ligase (ADP-forming), EC 6.4.1.4
   3-methylcrotonyl-CoA + ATP + HCO3- → 3-methylglutaconyl-CoA + ADP + H+ + Pi  (mitochondria)
   Genes: V3C99_009686
   Evidence: PMID 11401427

17. (S)-3-Hydroxy-3-methylglutaryl-CoA hydro-lyase (trans-3-methylglutaconyl-CoA-forming), EC 4.2.1.18
   3-methylglutaconyl-CoA + H2O ⇌ HMG-CoA  (mitochondria)
   Genes: V3C99_008624
   Evidence: PMID 3071703

18. Formation of 3-Methyl-Glutaconate
   3-methylglutaconyl-CoA + H2O → CoA + H+ + 3-Methyl-Glutaconate  (mitochondria)
   Evidence: PMID 7603789
   Note: ISBN:9789400957800

19. (2S,3S)-3-Hydroxy-2-methylbutanoyl-CoA hydro-liase, EC 4.2.1.17
   H2O + tiglyl-CoA → (S)-3-hydroxy-2-methylbutyryl-CoA  (mitochondria)
   Genes: V3C99_004001
   Evidence: PMID 10671535, 12467702

20. (2S,3S)-3-hydroxy-2-methylbutanoyl-CoA:NAD+ oxidoreductase, EC 1.1.1.178, 1.1.1.35
   (S)-3-hydroxy-2-methylbutyryl-CoA + NAD+ ⇌ 2-methylacetoacetyl-CoA + H+ + NADH  (mitochondria)
   Genes: V3C99_009075 or V3C99_018939
   Evidence: PMID 10329704, 7639524, 8687463

21. acetyl-CoA:propanoyl-CoA 2-C-acetyltransferase, EC 2.3.1.16
   2-methylacetoacetyl-CoA + CoA → acetyl-CoA + propanoyl-CoA  (mitochondria)
   Genes: V3C99_000507 and V3C99_002456 and V3C99_005832
   Evidence: PMID 10064897, 1121274, 15043762, 2575092, 6378901, 7958339

22. Acetylation of Isoleucine
   acetyl-CoA + isoleucine → CoA + H+ + Acetyl Isoleucine (Chemspider Id: 9964364)  (mitochondria)
   Evidence: PMID 24816252

23. Acetylation of Leucine
   acetyl-CoA + leucine → CoA + H+ + N-Acetylleucine  (mitochondria)
   Evidence: PMID 24816252

24. Formation of 2-Methyl-3-Hydroxy-Butyrate
   (S)-3-hydroxy-2-methylbutyryl-CoA + H2O → CoA + H+ + 2-Methyl-3-Hydroxy-Butyrate  (mitochondria)
   Evidence: PMID 10755375, 1861461, 8487503
   Note: ISBN:9789400957800

25. (S)-3-Hydroxyisobutyryl-CoA hydro-lyase, EC 4.2.1.17
   H2O + methacrylyl-CoA → 3-hydroxyisobutyryl-CoA  (mitochondria)
   Genes: V3C99_004001
   Evidence: PMID 10671535, 12467702

26. 3-Hydroxy-2-methylpropanoyl-CoA hydrolase, EC 3.1.2.4
   3-hydroxyisobutyryl-CoA + H2O → 3-hydroxyisobutyrate + CoA + H+  (mitochondria)
   Genes: V3C99_000787
   Evidence: PMID 11580916, 8188708, 8824301

27. 3-Hydroxy-2-methylpropanoate:NAD+ oxidoreductase, EC 1.1.1.31, 1.1.1.35
   3-hydroxyisobutyrate + NAD+ → 2-methyl-3-oxopropanoate + H+ + NADH  (mitochondria)
   Genes: V3C99_001756 or V3C99_009075 or V3C99_018939
   Evidence: PMID 10329704, 10989433, 16466957, 16794601, 6773478, 8313870, 8687463

28. MAR03761, EC 1.2.1.18
   2-methyl-3-oxopropanoate + CoA + NAD+ → (R)-methylmalonyl-CoA + H+ + NADH  (mitochondria)
   Genes: V3C99_011242
   Evidence: PMID 10989432, 2768248

29. 2-Methyl-3-oxopropanoate:NAD+ oxidoreductase (CoA-propanoylating), EC 1.2.1.27
   2-methyl-3-oxopropanoate + CoA + NAD+ → CO2 + NADH + propanoyl-CoA  (mitochondria)
   Genes: V3C99_011242
   Evidence: PMID 10989432, 1527093, 2768248, 8120000

30. L-3-amino-isobutanoate:2-oxoglutarate aminotransferase, EC 2.6.1.22
   2-methyl-3-oxopropanoate + glutamate ⇌ AKG + L-3-amino-isobutanoate  (mitochondria)
   Genes: V3C99_008139

31. MAR03792, EC 2.6.1.22, 2.6.1.40
   2-methyl-3-oxopropanoate + glutamate ⇌ AKG + D-3-amino-isobutanoate  (mitochondria)
   Genes: V3C99_004601 or V3C99_008139
   Evidence: PMID 5773299

32. (S)-Methylmalonate semialdehyde:NAD+ oxidoreductase, EC 1.2.1.3, 1.2.3.1
   2-methyl-3-oxopropanoate + H2O + NAD+ → 2 H+ + methylmalonate + NADH  (mitochondria)
   Genes: V3C99_001141 or V3C99_001712 or V3C99_013685 or V3C99_013686
   Evidence: PMID 10947204, 10989432, 1527093, 16683190, 8120000, 8155713, 8634152, 9787093

33. Methylmalonyl Coenzyme A Decarboxylase, EC 4.1.1.9
   H+ + methylmalonyl-CoA → CO2 + propanoyl-CoA  (cytosol)
   Genes: V3C99_005741
   Evidence: PMID 12123667, 12955715

34. Methylmalonyl Coenzyme A Decarboxylase, Peroxisomal, EC 4.1.1.9
   H+ + methylmalonyl-CoA → CO2 + propanoyl-CoA  (peroxisome)
   Genes: V3C99_005741
   Evidence: PMID 12123667, 12955715

35. Glycine N-Acyltransferase, Phenylacetate, EC 2.3.1.13
   glycine + phenylacetyl-CoA → CoA + H+ + Phenylacetylglycine_phacgly  (cytosol)

36. Formation of 3-Hydroxy-3-Methyl-Glutarate
   H2O + HMG-CoA → CoA + H+ + 3-Hydroxy-3-Methyl-Glutarate  (cytosol)
   Evidence: PMID 11755680, 20470824
   Note: https://www.springer.com/gp/book/9789400957800

37. Formation of 3-Methyl-Glutarate
   H+ + NADPH + 3-Methyl-Glutaconate → NADP+ + 3-Methyl-Glutarate  (cytosol)
   Evidence: PMID 20882351, 21050883
   Note: ISBN:9789400957800

38. Formation of 3-Hydroxy-Isovalerate
   H2O + 3-Hydroxyisovaleryl Coenzyme A → CoA + H+ + 3-Hydroxyisovaleric Acid  (mitochondria)
   Evidence: PMID 4684367, 7116632
   Note: ISBN:9783642157196;https://www.springer.com/gp/book/9789400957800

39. 2-methylpropanoyl-CoA:enzyme N6-(dihydrolipoyl)lysine S-(2-methylpropanoyl)transferase, EC 2.3.1.168
   CoA + S-(2-methylpropanoyl)-dihydrolipoamide ⇌ dihydrolipoamide + isobutyryl-CoA  (mitochondria)
   Genes: V3C99_012238
   Evidence: PMID 9665099, 2699399

40. (S)-3-Methyl-2-oxopentanoate:[dihydrolipoyllysine-residue (2-methylpropanoyl)transferase] lipoyllysine 2-oxidoreductase (decarboxylating, acceptor-2-methylpropanoylating), EC 1.2.4.4
   lipoamide + 2-(2-methyl-1-hydroxybutyl)thiamine diphosphate → S-(2-methylbutanoyl)-dihydrolipoamide + thiamin-PP  (mitochondria)
   Genes: V3C99_000751 and V3C99_003430 and V3C99_012238
   Evidence: PMID 11839747, 12387880, 15576032

41. (S)-2-methylbutanoyl-CoA:enzyme N6-(dihydrolipoyl)lysine S-(2-methylbutanoyl)transferase, EC 2.3.1.168
   CoA + S-(2-methylbutanoyl)-dihydrolipoamide → 2-methylbutyryl-CoA + dihydrolipoamide  (mitochondria)
   Genes: V3C99_012238
   Evidence: PMID 1943690

42. MAR20174, EC 1.2.4.4
   3-methyl-2-oxobutyrate + H+ + thiamin-PP → CO2 + 2-(2-methyl-1-hydroxypropyl)thiamine diphosphate  (mitochondria)
   Genes: V3C99_000751 and V3C99_003430
   Evidence: PMID 29752936

43. 3-methyl-2-oxobutanoate:[dihydrolipoyllysine-residue (2-methylpropanoyl)transferase] lipoyllysine 2-oxidoreductase (decarboxylating, acceptor-2-methylpropanoylating), EC 1.2.4.4
   lipoamide + 2-(2-methyl-1-hydroxypropyl)thiamine diphosphate → S-(2-methylpropanoyl)-dihydrolipoamide + thiamin-PP  (mitochondria)
   Genes: V3C99_000751 and V3C99_003430 and V3C99_012238
   Evidence: PMID 11839747, 12387880, 15576032

44. MAR20175, EC 1.2.4.4
   2-oxo-3-methylvalerate + H+ + thiamin-PP → CO2 + 2-(2-methyl-1-hydroxybutyl)thiamine diphosphate  (mitochondria)
   Genes: V3C99_000751 and V3C99_003430
   Evidence: PMID 29752936

45. MAR20176, EC 1.2.4.4
   4-methyl-2-oxopentanoate + H+ + thiamin-PP → CO2 + 2-(3-methyl-1-hydroxybutyl)thiamine diphosphate  (mitochondria)
   Genes: V3C99_000751 and V3C99_003430
   Evidence: PMID 29752936

46. 4-methyl-2-oxopentanoate:[dihydrolipoyllysine-residue (2-methylpropanoyl)transferase] lipoyllysine 2-oxidoreductase (decarboxylating, acceptor-2-methylpropanoylating), EC 1.2.4.4
   lipoamide + 2-(3-methyl-1-hydroxybutyl)thiamine diphosphate → S-(3-methylbutanoyl)-dihydrolipoamide + thiamin-PP  (mitochondria)
   Genes: V3C99_000751 and V3C99_003430 and V3C99_012238
   Evidence: PMID 11839747, 12387880, 15576032

47. 3-methylbutanoyl-CoA:enzyme N6-(dihydrolipoyl)lysine S-(3-methylbutanoyl)transferase, EC 2.3.1.168
   CoA + S-(3-methylbutanoyl)-dihydrolipoamide → dihydrolipoamide + isovaleryl-CoA  (mitochondria)
   Genes: V3C99_012238
   Evidence: PMID 1943690

Genes: V3C99_000507, V3C99_002456, V3C99_005832, V3C99_012882, V3C99_018898, V3C99_002457, V3C99_017359, V3C99_001756, V3C99_009075, V3C99_018939, V3C99_011242, V3C99_001141, V3C99_001712, V3C99_013685, V3C99_013686, V3C99_012238, V3C99_000751, V3C99_003430, V3C99_000626, V3C99_003719, V3C99_003720, V3C99_006736, V3C99_007365, V3C99_007366, V3C99_007367, V3C99_007720, V3C99_007878, V3C99_010602, V3C99_013074, V3C99_015227, V3C99_015458, V3C99_015840, V3C99_019223, V3C99_009686, V3C99_008139, V3C99_005741, V3C99_004001, V3C99_000787, V3C99_008624, V3C99_004601, V3C99_001327, V3C99_013569, V3C99_013570, V3C99_014480